A KEGG organism pathway
Organism: Aquimarina muelleri (Prokaryotes > Bacteria > Bacteroidota > Aquimarina)
Derived from the reference map by orthology, which does not show that the pathway is active here.
Only part of this genome's gene assignments is listed here.

Reactions:
- L-Tyrosine => L-Tyrosyl-tRNA(Tyr). ATP + L-Tyrosine + tRNA(Tyr) <=> AMP + Diphosphate + L-Tyrosyl-tRNA(Tyr) (R02918, EC 6.1.1.1). Catalysed by tyrosyl-tRNA synthetase: tyrS (ACSTS3_19910).
- L-Arginine => L-Arginyl-tRNA(Arg). ATP + L-Arginine + tRNA(Arg) <=> AMP + Diphosphate + L-Arginyl-tRNA(Arg) (R03646, EC 6.1.1.19). Catalysed by arginyl-tRNA synthetase: argS (ACSTS3_00965).
- L-Asparagine => L-Asparaginyl-tRNA(Asn). ATP + L-Asparagine + tRNA(Asn) <=> AMP + Diphosphate + L-Asparaginyl-tRNA(Asn) (R03648, EC 6.1.1.22). Catalysed by asparaginyl-tRNA synthetase: asnS (ACSTS3_15260).
- L-Cysteine => L-Cysteinyl-tRNA(Cys). ATP + L-Cysteine + tRNA(Cys) <=> AMP + Diphosphate + L-Cysteinyl-tRNA(Cys) (R03650, EC 6.1.1.16). Catalysed by cysteinyl-tRNA synthetase: cysS (ACSTS3_01455).
- L-Isoleucine => L-Isoleucyl-tRNA(Ile). ATP + L-Isoleucine + tRNA(Ile) <=> AMP + Diphosphate + L-Isoleucyl-tRNA(Ile) (R03656, EC 6.1.1.5). Catalysed by isoleucyl-tRNA synthetase: ileS (ACSTS3_18880).
- L-Leucine => L-Leucyl-tRNA. ATP + L-Leucine + tRNA(Leu) <=> AMP + Diphosphate + L-Leucyl-tRNA (R03657, EC 6.1.1.4). Catalysed by leucyl-tRNA synthetase: leuS (ACSTS3_19920).
- L-Lysine => L-Lysyl-tRNA. ATP + L-Lysine + tRNA(Lys) <=> AMP + Diphosphate + L-Lysyl-tRNA (R03658, EC 6.1.1.6). Catalysed by lysyl-tRNA synthetase, class II: lysS (ACSTS3_13565).
- L-Phenylalanine => L-Phenylalanyl-tRNA(Phe). ATP + L-Phenylalanine + tRNA(Phe) <=> AMP + Diphosphate + L-Phenylalanyl-tRNA(Phe) (R03660, EC 6.1.1.20). Catalysed by phenylalanyl-tRNA synthetase alpha chain: pheS (ACSTS3_17130); phenylalanyl-tRNA synthetase beta chain: pheT (ACSTS3_04570).
- L-Proline => L-Prolyl-tRNA(Pro). ATP + L-Proline + tRNA(Pro) <=> AMP + Diphosphate + L-Prolyl-tRNA(Pro) (R03661, EC 6.1.1.15). Catalysed by prolyl-tRNA synthetase: proS (ACSTS3_01480).
- L-Serine => L-Seryl-tRNA(Ser). ATP + L-Serine + tRNA(Ser) <=> AMP + Diphosphate + L-Seryl-tRNA(Ser) (R03662, EC 6.1.1.11). Catalysed by seryl-tRNA synthetase: serS (ACSTS3_16025).
- L-Threonine => L-Threonyl-tRNA(Thr). ATP + L-Threonine + tRNA(Thr) <=> AMP + Diphosphate + L-Threonyl-tRNA(Thr) (R03663, EC 6.1.1.3). Catalysed by threonyl-tRNA synthetase: thrS (ACSTS3_02740).
- L-Tryptophan => L-Tryptophanyl-tRNA(Trp). ATP + L-Tryptophan + tRNA(Trp) <=> AMP + Diphosphate + L-Tryptophanyl-tRNA(Trp) (R03664, EC 6.1.1.2). Catalysed by tryptophanyl-tRNA synthetase: trpS (ACSTS3_17090).
- L-Valine => L-Valyl-tRNA(Val). ATP + L-Valine + tRNA(Val) <=> AMP + Diphosphate + L-Valyl-tRNA(Val) (R03665, EC 6.1.1.9). Catalysed by valyl-tRNA synthetase: ACSTS3_01570.
- L-Aspartate => L-Aspartyl-tRNA(Asp). tRNA(Asp) + L-Aspartate + ATP <=> L-Aspartyl-tRNA(Asp) + Diphosphate + AMP (R05577, EC 6.1.1.12). Catalysed by aspartyl-tRNA synthetase: aspS (ACSTS3_15610).
- L-Glutamate => L-Glutamyl-tRNA(Glu). tRNA(Glu) + L-Glutamate + ATP <=> L-Glutamyl-tRNA(Glu) + Diphosphate + AMP (R05578, EC 6.1.1.17). Catalysed by glutamyl-tRNA synthetase: gltX (ACSTS3_17745).
- L-Serine => L-Seryl-tRNA(Sec). ATP + L-Serine + tRNA(Sec) <=> AMP + Diphosphate + L-Seryl-tRNA(Sec) (R08218, EC 6.1.1.11). Catalysed by seryl-tRNA synthetase: serS.

Other genes on the map:
- ACSTS3_20545: tRNA-Asp [K14221]

Name of this pathway: Aminoacyl-tRNA biosynthesis - Aquimarina muelleri
KEGG pathway amue00970
Class: Genetic Information Processing > Translation
